Organism: Verruconis gallopava. Proteins placed by automatic annotation (unreviewed entries).

Sub-pathway: chorismate from D-erythrose 4-phosphate and phosphoenolpyruvate
Step 1 of 7: 3-deoxy-7-phosphoheptulonate synthase (EC 2.5.1.54). Genes: PV09_02258 (A0A0D1XXB5)
  D-erythrose 4-phosphate + phosphoenolpyruvate + H2O = 7-phospho-2-dehydro-3-deoxy-D-arabino-heptonate + phosphate [RHEA:14717]
Step 6 of 7: 3-phosphoshikimate 1-carboxyvinyltransferase (EC 2.5.1.19); 3-dehydroquinate synthase (EC 4.2.3.4); 3-dehydroquinate dehydratase (EC 4.2.1.10); shikimate dehydrogenase (NADP(+)) (EC 1.1.1.25); shikimate kinase (EC 2.7.1.71). Genes: PV09_00563 (A0A0D2BBD0)
  3-phosphoshikimate + phosphoenolpyruvate = 5-O-(1-carboxyvinyl)-3-phosphoshikimate + phosphate [RHEA:21256]
  7-phospho-2-dehydro-3-deoxy-D-arabino-heptonate = 3-dehydroquinate + phosphate [RHEA:21968]
  3-dehydroquinate = 3-dehydroshikimate + H2O [RHEA:21096]
  shikimate + NADP(+) = 3-dehydroshikimate + NADPH + H(+) [RHEA:17737]
  shikimate + ATP = 3-phosphoshikimate + ADP + H(+) [RHEA:13121]

Not placed at a step:
Other members. Genes: PV09_05097 (A0A0D1XMM5)

Pathway: chorismate biosynthesis (metabolic intermediate biosynthesis) in Verruconis gallopava.
